Organism: Rattus norvegicus (translated from human by orthology)
Evidence: text mining, prediction, high-throughput screens or automatic expansion of pathway diagrams; not curated as such by hand

Text-mined or predicted regulation:
1. Fos (Protein c-Fos) regulates transcription of [this gene product] [ENCODE-proximal, PAZAR, DoRothEA confidence D; PMID 20139302]
2. Transcription factors without a cited paper, each regulates transcription of [this gene product]: A0A8I5ZMQ8, A6KC47, Egr1, Ets1, Gata3, Hnf4a, Mitf, Tfap2c, Zfp263 [PAZAR, DoRothEA confidence D]; Cebpz, E2f6, Irf3, Nfyb, Zbtb7a, Zhx2, Znf740 [ReMap, DoRothEA confidence D]; Nfya, Sp2 [ENCODE-proximal, ReMap, DoRothEA confidence D]; Sp1 [ENCODE-proximal]

Target: Isoc2a
Identifier: A0A8I6GL72